Upstream protein: CRY2
Organism: Homo sapiens
Modification: phosphorylation
Evidence: text mining, prediction, high-throughput screens or automatic expansion of pathway diagrams; not curated as such by hand; the effect may be indirect
Protein name: Cryptochrome-2

Proteins and sites reported downstream:
1. MYC: Thr58 [REACH; PMID 27840026]